Pathway: Alanine, aspartate and glutamate metabolism - Dechloromonas denitrificans
KEGG pathway dden00250
Organism: Dechloromonas denitrificans (Prokaryotes > Bacteria > Betaproteobacteria > Dechloromonas)
Projected from a reference pathway through KEGG orthologs, so not all of it need apply to this organism.
Class: Metabolism > Amino acid metabolism

Reactions:
* Succinate semialdehyde => Succinate. Succinate semialdehyde + NAD+ + H2O <=> Succinate + NADH + H+ (R00713, EC 1.2.1.16). Catalysed by succinate-semialdehyde dehydrogenase / glutarate-semialdehyde dehydrogenase: KI615_02580, KI615_10790.
* Succinate semialdehyde => Succinate. Succinate semialdehyde + NADP+ + H2O <=> Succinate + NADPH + H+ (R00714, EC 1.2.1.16, 1.2.1.79). Catalysed by succinate-semialdehyde dehydrogenase / glutarate-semialdehyde dehydrogenase: KI615_02580, KI615_10790.
* L-Glutamate <=> Ammonia + 2-Oxoglutarate. L-Glutamate + NADP+ + H2O <=> 2-Oxoglutarate + Ammonia + NADPH + H+ (R00248, EC 1.4.1.13, 1.4.1.4). Catalysed by glutamate dehydrogenase (NADP+): gdhA (KI615_10485); glutamate synthase (NADPH) large chain: gltB (KI615_01285); glutamate synthase (NADPH) small chain: KI615_01290.
* L-Glutamine + 2-Oxoglutarate => L-Glutamate. 2 L-Glutamate + NADP+ <=> L-Glutamine + 2-Oxoglutarate + NADPH + H+ (R00114, EC 1.4.1.13). Catalysed by glutamate synthase (NADPH) large chain: gltB; glutamate synthase (NADPH) small chain: KI615_01290.
* L-Glutamate => L-Glutamine. ATP + L-Glutamate + Ammonia <=> ADP + Orthophosphate + L-Glutamine (R00253, EC 6.3.1.2). Catalysed by glutamine synthetase: glnA (KI615_02510).
* L-Glutamine => Ammonia + L-Glutamate. L-Glutamine + H2O <=> L-Glutamate + Ammonia (R00256, EC 3.5.1.38, 6.3.5.5). Catalysed by carbamoyl-phosphate synthase large subunit: carB (KI615_17235); carbamoyl-phosphate synthase small subunit: carA (KI615_17240); glutamin-(asparagin-)ase: KI615_03910.
* L-Glutamine => Carbamoyl phosphate. 2 ATP + L-Glutamine + HCO3- + H2O <=> 2 ADP + Orthophosphate + L-Glutamate + Carbamoyl phosphate (R00575, EC 6.3.5.5). Catalysed by carbamoyl-phosphate synthase large subunit: carB; carbamoyl-phosphate synthase small subunit: carA.
* L-Glutamine => D-Glucosamine 6-phosphate. L-Glutamine + D-Fructose 6-phosphate <=> L-Glutamate + D-Glucosamine 6-phosphate (R00768, EC 2.6.1.16). Catalysed by glutamine---fructose-6-phosphate transaminase (isomerizing): glmS (KI615_09750), glmS (KI615_20525).
* L-Glutamine => 5-Phosphoribosylamine. 5-Phosphoribosylamine + Diphosphate + L-Glutamate <=> L-Glutamine + 5-Phospho-alpha-D-ribose 1-diphosphate + H2O (R01072, EC 2.4.2.14). Catalysed by amidophosphoribosyltransferase: purF (KI615_17410).
* (S)-1-Pyrroline-5-carboxylate <=> L-Glutamate. (S)-1-Pyrroline-5-carboxylate + NAD+ + 2 H2O <=> L-Glutamate + NADH + H+ (R00707, EC 1.2.1.88). Catalysed by RHH-type transcriptional regulator, proline utilization regulon repressor / proline dehydrogenase / delta 1-pyrroline-5-carboxylate dehydrogenase: putA (KI615_09010).
* (S)-1-Pyrroline-5-carboxylate <=> L-Glutamate. (S)-1-Pyrroline-5-carboxylate + NADP+ + 2 H2O <=> L-Glutamate + NADPH + H+ (R00708, EC 1.2.1.88). Catalysed by RHH-type transcriptional regulator, proline utilization regulon repressor / proline dehydrogenase / delta 1-pyrroline-5-carboxylate dehydrogenase: putA.
* L-Alanine <=> Pyruvate. L-Alanine + 2-Oxoglutarate <=> Pyruvate + L-Glutamate (R00258, EC 2.6.1.2). Catalysed by alanine-synthesizing transaminase: KI615_12455.
* Pyruvate => L-Alanine. L-Alanine + NAD+ + H2O <=> Pyruvate + Ammonia + NADH + H+ (R00396, EC 1.4.1.1). Catalysed by alanine dehydrogenase: ald (KI615_11605).
* L-Aspartate => Oxaloacetate. L-Aspartate + H2O + Oxygen <=> Oxaloacetate + Ammonia + Hydrogen peroxide (R00357, EC 1.4.3.16). Catalysed by L-aspartate oxidase: nadB (KI615_11775).
* L-Asparagine => L-Aspartate. L-Asparagine + H2O <=> L-Aspartate + Ammonia (R00485, EC 3.5.1.38). Catalysed by glutamin-(asparagin-)ase: KI615_03910.
* L-Aspartate => Fumarate. L-Aspartate <=> Fumarate + Ammonia (R00490, EC 4.3.1.1). Catalysed by aspartate ammonia-lyase: KI615_03930.
* L-Aspartate <=> L-Asparagine. ATP + L-Aspartate + L-Glutamine + H2O <=> AMP + Diphosphate + L-Asparagine + L-Glutamate (R00578, EC 6.3.5.4). Catalysed by asparagine synthase (glutamine-hydrolysing): KI615_12565, KI615_12620.
* L-Aspartate => N6-(1,2-Dicarboxyethyl)-AMP. GTP + IMP + L-Aspartate <=> GDP + Orthophosphate + N6-(1,2-Dicarboxyethyl)-AMP (R01135, EC 6.3.4.4). Catalysed by adenylosuccinate synthase: KI615_14005.
* N6-(1,2-Dicarboxyethyl)-AMP => Fumarate. N6-(1,2-Dicarboxyethyl)-AMP <=> Fumarate + AMP (R01083, EC 4.3.2.2). Catalysed by adenylosuccinate lyase: purB (KI615_06215).
* L-Aspartate => N-Carbamoyl-L-aspartate. Carbamoyl phosphate + L-Aspartate <=> Orthophosphate + N-Carbamoyl-L-aspartate (R01397, EC 2.1.3.2). Catalysed by aspartate carbamoyltransferase catalytic subunit: KI615_20310.
* L-Aspartate => N-(L-Arginino)succinate. ATP + L-Citrulline + L-Aspartate <=> AMP + Diphosphate + N-(L-Arginino)succinate (R01954, EC 6.3.4.5). Catalysed by argininosuccinate synthase: KI615_15410.
* N-(L-Arginino)succinate => Fumarate. N-(L-Arginino)succinate <=> Fumarate + L-Arginine (R01086, EC 4.3.2.1). Catalysed by argininosuccinate lyase: argH (KI615_19445).

Compounds on the reference map, across all species:
Ammonia; Pyruvate; L-Glutamate; 2-Oxoglutarate; Oxaloacetate; L-Alanine; Succinate; L-Aspartate; L-Glutamine; Fumarate; L-Asparagine; Citrate; Carbamoyl phosphate; Succinate semialdehyde; 4-Aminobutanoate; D-Glucosamine 6-phosphate; D-Aspartate; N-Carbamoyl-L-aspartate; 2-Oxoglutaramate; N-Acetyl-L-aspartate; 2-Oxosuccinamate; 5-Phosphoribosylamine; N-(L-Arginino)succinate; N6-(1,2-Dicarboxyethyl)-AMP; (S)-1-Pyrroline-5-carboxylate; N-Acetylaspartylglutamate; beta-Citryl-L-glutamate; N-Acetylaspartylglutamylglutamate

Related pathways:
* Glycolysis / Gluconeogenesis; Citrate cycle (TCA cycle); Arginine biosynthesis; Purine metabolism; Pyrimidine metabolism; Glycine, serine and threonine metabolism; Monobactam biosynthesis; Lysine biosynthesis; Arginine and proline metabolism; Histidine metabolism; beta-Alanine metabolism; Cyanoamino acid metabolism; D-Amino acid metabolism; Glutathione metabolism; Amino sugar and nucleotide sugar metabolism; Pyruvate metabolism; Glyoxylate and dicarboxylate metabolism; Butanoate metabolism; C5-Branched dibasic acid metabolism; Nicotinate and nicotinamide metabolism; Pantothenate and CoA biosynthesis; Porphyrin metabolism; Nitrogen metabolism
